Pathway: Nitrotoluene degradation - Hymenobacter jejuensis
KEGG pathway hyj00633
Organism: Hymenobacter jejuensis (Prokaryotes > Bacteria > Bacteroidota > Hymenobacter)
The steps and any description are KEGG's general ones. This genome's genes are matched to them by orthology.
Class: Metabolism > Xenobiotics biodegradation and metabolism

Reactions:
* Trinitrotoluene => 4-Hydroxylamino-2,6-dinitrotoluene. Trinitrotoluene + 2 NADPH + 2 H+ <=> 4-Hydroxylamino-2,6-dinitrotoluene + 2 NADP+ + H2O (R08014, EC 1.-.-.-). Catalysed by N-ethylmaleimide reductase: FHG12_09435.
* Trinitrotoluene => 4-Hydroxylamino-2,6-dinitrotoluene. Trinitrotoluene + 2 NADH + 2 H+ <=> 4-Hydroxylamino-2,6-dinitrotoluene + 2 NAD+ + H2O (R08017, EC 1.-.-.-). Catalysed by N-ethylmaleimide reductase: FHG12_09435.
* Trinitrotoluene => 2-Hydroxylamino-4,6-dinitrotoluene. Trinitrotoluene + 2 NADH + 2 H+ <=> 2-Hydroxylamino-4,6-dinitrotoluene + 2 NAD+ + H2O (R08042, EC 1.-.-.-). Catalysed by N-ethylmaleimide reductase: FHG12_09435.
